Organism: Gossypium hirsutum
Source: MapMan bin assignment (PLAZA 5.0)

Genes assigned to this bin (107):
Gohir.A01G016400, Gohir.A01G064500, Gohir.A01G117400, Gohir.A01G137578, Gohir.A02G162800, Gohir.A03G041700, Gohir.A03G062600, Gohir.A03G103100, Gohir.A03G132400, Gohir.A03G157200, Gohir.A04G029100, Gohir.A04G089700, Gohir.A04G104100, Gohir.A04G137600, Gohir.A05G088900, Gohir.A05G096100, Gohir.A05G162000, Gohir.A05G312300, Gohir.A05G354100, Gohir.A05G370300, Gohir.A06G012300, Gohir.A07G097900, Gohir.A07G151900, Gohir.A07G224300, Gohir.A08G029900,
Gohir.A08G044700, Gohir.A08G079500, Gohir.A08G087200, Gohir.A08G101500, Gohir.A08G137833, Gohir.A08G231500, Gohir.A09G011700, Gohir.A09G030200, Gohir.A09G072200, Gohir.A09G128600, Gohir.A09G156800, Gohir.A10G024400, Gohir.A10G025500, Gohir.A10G053500, Gohir.A10G111700, Gohir.A11G071500, Gohir.A11G077100, Gohir.A11G120000, Gohir.A11G131300, Gohir.A11G314500, Gohir.A12G066200, Gohir.A12G086000, Gohir.A12G146700, Gohir.A12G186000, Gohir.A12G259800,
Gohir.A13G080200, Gohir.A13G087600, Gohir.A13G126600, Gohir.A13G224700, Gohir.D01G016400, Gohir.D01G051600, Gohir.D02G128300, Gohir.D02G156701, Gohir.D02G180500, Gohir.D03G017500, Gohir.D03G103500, Gohir.D03G126400, Gohir.D04G045200, Gohir.D04G059000, Gohir.D04G129800, Gohir.D04G143800, Gohir.D04G180800, Gohir.D05G089900, Gohir.D05G096300, Gohir.D05G164800, Gohir.D05G313800, Gohir.D05G358100, Gohir.D06G009700, Gohir.D07G102200, Gohir.D07G231600,
Gohir.D08G040700, Gohir.D08G054400, Gohir.D08G067801, Gohir.D08G089100, Gohir.D08G097000, Gohir.D08G112100, Gohir.D08G159100, Gohir.D08G251900, Gohir.D09G010700, Gohir.D09G029900, Gohir.D09G071900, Gohir.D09G124600, Gohir.D09G152100, Gohir.D10G025100, Gohir.D10G026200, Gohir.D10G055300, Gohir.D10G156800, Gohir.D11G075500, Gohir.D11G081500, Gohir.D11G124766, Gohir.D11G137000, Gohir.D11G331600, Gohir.D12G066600, Gohir.D12G084400, Gohir.D12G106532,
Gohir.D12G151300, Gohir.D12G188800, Gohir.D12G260600, Gohir.D13G080000, Gohir.D13G093100, Gohir.D13G130300, Gohir.D13G229700

MapMan bin: Protein homeostasis > ubiquitin-proteasome system > ubiquitin-fold protein conjugation > ubiquitin conjugation (ubiquitylation) > ubiquitin-ligase E3 activities > RING-domain E3 ligase activities > RING-HC-class E3 ligase
Identifier: 19.2.2.1.4.3.2
Parent bin: Protein homeostasis > ubiquitin-proteasome system > ubiquitin-fold protein conjugation > ubiquitin conjugation (ubiquitylation) > ubiquitin-ligase E3 activities > RING-domain E3 ligase activities
